Clusters of the STRING functional association network
Organism: Roseibium album

Glucuronate metabolic process, and Hexitol metabolic process: garD, uxaB, uxuA_1, uxaC, mtlK_2, uxuA_2
Enolase C-terminal domain-like, and 3,6-anhydro-alpha-L-galactonate cycloisomerase: yitF, mdlA_2, catB, dgoD_4, rhmD_1
Mixed, incl. Oxalate catabolic process, and D-galactonate dehydratase DgoD-like: CTQ79510.1, baiF, cdhR_10, tfdD, tsaC1_1, fabG_14
Mixed, incl. Toluene degradation, and Peptidase M19: opuD_1, comC_1, CTQ70626.1, CTQ70629.1, CTQ70633.1, aldHT_2, cysL_1, ykfB_1, ykfB_2, ccr_2, ybbH_3, doxB_2, CTQ80731.1, aldA_3, CTQ80733.1
Mixed, incl. Ring hydroxylating alpha subunit (catalytic domain), and Helix-turn-helix domain, rpiR family: ybbH_3, doxB_2, CTQ80731.1, aldA_3, CTQ80733.1
Mixed, incl. Peptidase M19, and Malate/L-lactate dehydrogenase: comC_1, CTQ70626.1, CTQ70629.1, CTQ70633.1, aldHT_2
Mixed, incl. charged-tRNA amino acid modification, and dephospho-CoA kinase activity: CTQ79046.1, CTQ79048.1, CTQ79055.1, CTQ79064.1, ycdF_2, CTQ79073.1
Ribosome: infA, rpmE, rpsU, rpmJ, infC, rpmB, rpmI, rplT, rpmF, rplS, rpsP, rplQ, rpsK, rpsM, rplO, rpmD, rpsE, rplR, rplF, rpsH, rpsN, rplE, rplX, rplN, rpsQ, rpmC, rplP, rpsC, rplV, rpsS, rplB, rplW, rplD, rplC, rpsJ, fusA_1, rpsG, rpsL, rplL, rplJ, rplA, rplK, tuf_2, rpsD, rplY, rpsI, rplM, rpmG, rpsF, rpsR, rplI, rpsT, rpsA, rplU, rpmA, rpsB_2
Ribosome: rpmE, rpsU, rpmJ, rpmB, rpmI, rplT, rpmF, rplS, rpsP, rplQ, rpsK, rpsM, rplO, rpmD, rplR, rplF, rpsN, rplE, rplX, rplN, rpsQ, rpmC, rplP, rplV, rpsS, rplB, rplW, rplD, rplC, rpsJ, fusA_1, rpsG, rpsL, rplL, rplJ, rplA, rplK, rpsD, rplY, rpsI, rplM, rpmG, rpsF, rpsR, rplI, rpsT, rpsA, rplU, rpmA, rpsB_2
Ribosome: rplT, rplS, rpsP, rplQ, rpsK, rpsM, rplO, rpmD, rplR, rplF, rpsN, rplE, rplX, rplN, rpsQ, rpmC, rplP, rplV, rpsS, rplW, rplD, rplC, rpsJ, rpsG, rpsL, rplL, rplJ, rplA, rplK, rpsD, rpsI, rplM, rpsF, rpsR, rplI, rpsA, rplU, rpmA, rpsB_2
Structural constituent of ribosome: rplT, rplS, rpsP, rplQ, rpsK, rpsM, rplO, rpmD, rplR, rplF, rpsN, rplE, rplX, rplN, rpsQ, rpmC, rplP, rplV, rpsS, rplW, rplC, rpsJ, rpsL, rplL, rplJ, rplA, rplK, rpsD, rpsI, rplM, rpsR, rplU, rpmA, rpsB_2
Structural constituent of ribosome: rpsP, rplQ, rpsK, rpsM, rplO, rpmD, rplR, rplF, rpsN, rplE, rplX, rplN, rpsQ, rpmC, rplP, rplV, rpsS, rplW, rplC, rpsJ, rpsL, rplJ, rplK, rpsD, rpsI, rplM, rpsR, rpmA, rpsB_2
rRNA-binding: rplQ, rpsK, rpsM, rplO, rpmD, rplR, rplF, rplE, rplX, rplN, rpsQ, rplP, rplV, rpsS, rplW, rplC, rpsJ, rplJ, rplK, rplM
Mixed, incl. Large ribosomal subunit, and Methylation: rpsK, rpsM, rpmD, rplX, rplN, rpsQ, rplP, rplV, rplC, rplJ, rplK
Citrate cycle (TCA cycle), and acetyl-CoA biosynthetic process: CTQ63925.1, dme, glcB, korB, korA, acoA_1, pdhB, pdhC_1, aceF, fdxA_1, acnB, aceE, betB_2, acsA_1, CTQ70954.1, acsA_3, acnA, cfiB, acsA_4, tme, citA_1, citZ, prpB, acyP, napF, ppdK, CTQ74433.1, icd2, icd, citA_2, gabD_7, fumA, sthA, sucC_1, sucD_2, garB, sdhC, CTQ79016.1, sdhA, sdhB, mdh_2, sucC_2, sucD_3, sucA, sucB, lpd3_2, pckA, fumC, pta, ackA_1, Dml_2, citB, mii, CTQ79916.1, ackA_2, acoA_2, bfmBAB, pdhC_2, lpdC, gltA_4
Structural constituent of ribosome: rplQ, rplO, rplR, rplF, rplE, rpsS, rplW, rpsJ, rplM
Citrate cycle (TCA cycle), and acetyl-CoA biosynthetic process: CTQ63925.1, dme, glcB, korB, korA, acoA_1, pdhB, pdhC_1, aceF, acnB, aceE, betB_2, acsA_1, acsA_3, acnA, cfiB, acsA_4, tme, citA_1, citZ, prpB, acyP, napF, ppdK, CTQ74433.1, icd, citA_2, fumA, sthA, sucC_1, sucD_2, garB, sdhC, CTQ79016.1, sdhA, sdhB, mdh_2, sucC_2, sucD_3, sucA, sucB, lpd3_2, pckA, fumC, pta, ackA_1, ackA_2, acoA_2, bfmBAB, pdhC_2, lpdC, gltA_4
Small ribosomal subunit, and Structural constituent of ribosome: rpsP, rpsN, rpsL, rpsD, rpsI, rpsR, rpmA, rpsB_2
Mixed, incl. Ribosomal large subunit assembly, and Ribosomal protein L7/L12, C-terminal/adaptor protein ClpS-like: rplT, rplS, rplL, rplA, rplU
Citrate cycle (TCA cycle): glcB, acoA_1, pdhB, pdhC_1, aceF, acnB, aceE, acnA, tme, citA_1, citZ, prpB, icd, citA_2, fumA, sthA, sucC_1, sucD_2, garB, sdhC, CTQ79016.1, sdhA, sdhB, mdh_2, sucC_2, sucD_3, sucA, sucB, lpd3_2, fumC, acoA_2, bfmBAB, pdhC_2, lpdC, gltA_4
L28p-like, and Zinc-binding ribosomal protein: rpmE, rpmJ, rpmB, rpmI, rpmF, rpmG
Tricarboxylic acid cycle: glcB, acnB, acnA, tme, citA_1, citZ, icd, citA_2, fumA, sucC_1, sdhC, CTQ79016.1, sdhA, sdhB, mdh_2, sucD_3, fumC, gltA_4
Tricarboxylic acid cycle: glcB, acnB, acnA, tme, citA_1, citZ, icd, citA_2, fumA, mdh_2, fumC, gltA_4
Initiation factor, and mRNA binding: infA, infC, rpsE, rpsH, rpsC
Fumarate hydratase activity, and Malate dehydrogenase activity: glcB, tme, fumA, mdh_2, fumC, gltA_4
Mixed, incl. TGS domain, and UTP metabolic process: thrS, ndk, infB, rpsO, prfB
RNA polymerase, and Transcription termination: rho, rpoA, rpoC, rpoB, nusG, dksA, sigA, greA, rpoZ, nusA
RNA polymerase: rpoA, rpoC, rpoB, sigA, rpoZ
ATP synthesis: atpB, atpE, atpF2, atpF, ppa, adk, atpH, atpA, atpG, atpD, atpC
ATP synthesis: atpB, atpF2, atpH, atpG, atpD, atpC
Protein export: CTQ65650.1, secA, ftsY, ffh, secB, secY, secE, yidC, secG, secF, secD, yajC, CTQ81078.1
Protein targeting: secA, ftsY, ffh, secY, secE, secG
Aminoacyl-tRNA synthetase: ileS, tyrS_1, glyQ, glyS, metG, leuS, trpS, aspS, gltX1, pheS, CTQ79871.1, pheT, argS, tyrS_2, proS, gltX_2, valS
Aminoacyl-tRNA synthetase, class I, conserved site, and Tyrosine-tRNA ligase: ileS, tyrS_1, metG, leuS, trpS, gltX1, argS, tyrS_2, proS, gltX_2
Citrate dehydratase activity, and Citrate synthase active site: acnB, acnA, citA_1, citZ, icd
Aminoacyl-tRNA synthetase, class Ia, anticodon-binding: ileS, metG, leuS, argS, proS
Pseudouridine synthase, RluC/RluD, and GTP binding domain: rluD, rluC, rlmB, cgtA, rsfS, engB
RNA degradation, and Protein peptidyl-prolyl isomerization: rhlE_1, dbpA, CTQ70592.1, CTQ71596.1, rph, fbp, rnr, dinB, rnd_1, pnp, rnpA, hrpB, rnd_2, ppiB, ppiA, rhlE_2, CTQ80379.1, rne, nnr
Protein peptidyl-prolyl isomerization, and Helicase superfamily c-terminal domain: dbpA, CTQ70592.1, CTQ71596.1, fbp, dinB, hrpB, ppiB, ppiA, rhlE_2, CTQ80379.1, nnr
Mixed, incl. UmuC domain, and mRNA processing: dinB, hrpB, ppiA, rhlE_2, CTQ80379.1
